Heme biosynthesis in Psychrobacillus glaciei PB01

Genome GCF_008973485.1 (Bacilli); 10 of 14 orthologous groups present.

- GlnS, Glutamyl-tRNA synthetase (COG0008; EC 6.1.1.17): PB01_RS19780 (WP_151701757.1, 487 aa)
  tRNA(Glu) + L-glutamate + ATP = L-glutamyl-tRNA(Glu) + AMP + diphosphate
- HemA, Glutamyl-tRNA reductase (COG0373; EC 1.2.1.70): PB01_RS12420 (WP_151700496.1, 454 aa)
  (S)-4-amino-5-oxopentanoate + tRNA(Glu) + NADP(+) = L-glutamyl-tRNA(Glu) + NADPH + H(+)
- HemL, Glutamate-1-semialdehyde aminotransferase (COG0001; EC 5.4.3.8): PB01_RS12395 (WP_151700491.1, 431 aa), PB01_RS15705 (WP_151701055.1, 431 aa)
  (S)-4-amino-5-oxopentanoate = 5-aminolevulinate
- HemB, Delta-aminolevulinic acid dehydratase (porphobilinogen synthase) (COG0113; EC 4.2.1.24): PB01_RS12400 (WP_151700492.1, 327 aa)
  2 5-aminolevulinate = porphobilinogen + 2 H2O + H(+)
- HemC, Porphobilinogen deaminase (COG0181; EC 2.5.1.61): PB01_RS12410 (WP_151700494.1, 309 aa)
  4 porphobilinogen + H2O = hydroxymethylbilane + 4 NH4(+)
- HemD, Uroporphyrinogen-III synthase (COG1587; EC 4.2.1.75): PB01_RS12405 (WP_151700493.1, 253 aa)
  hydroxymethylbilane = uroporphyrinogen III + H2O
- HemE, Uroporphyrinogen-III decarboxylase (COG0407; EC 4.1.1.37): PB01_RS15285 (WP_151700994.1, 350 aa)
  uroporphyrinogen III + 4 H(+) = coproporphyrinogen III + 4 CO2
- HemN, Coproporphyrinogen III oxidase, SAM-dependent (COG0635; EC 1.3.98.3): PB01_RS11905 (WP_151700402.1, 377 aa)
  coproporphyrinogen III + 2 S-adenosyl-L-methionine = protoporphyrinogen IX + 2 5'-deoxyadenosine + 2 L-methionine + 2 CO2
- HemY, Protoporphyrinogen IX oxidase (COG1232; EC 1.3.3.4): PB01_RS16670 (WP_151701229.1, 463 aa)
  protoporphyrinogen IX + 3 O2 = protoporphyrin IX + 3 H2O2
- HemH, Protoheme ferro-lyase (ferrochelatase) (COG0276; EC 4.99.1.1): PB01_RS15280 (WP_151700993.1, 310 aa)
Not found in this genome: HemF (COG0408), FldA (COG0716), HemJ (COG1981), CysG2 (COG1648)
